Pyruvate fermentation in Blautia obeum A2-162

Class: Fermentation. Proteins placed by automatic annotation (unreviewed entries).

Sub-pathway: formate from pyruvate
Step 1 of 1: formate C-acetyltransferase (EC 2.3.1.54). Genes: CK5_36590 (D4LVK1)
  formate + acetyl-CoA = pyruvate + CoA [RHEA:11844]
